Organism: Dermatobacter hominis Kera-3, genome GCF_020715685.1 (Actinomycetota); 6 of 7 orthologous groups of one pathway present.

- SsuD, Pyrimidine monooxygenase RutA (COG2141; EC 1.14.99.46): LH044_RS00410 (WP_227757820.1, 318 aa), LH044_RS00485 (WP_227757835.1, 314 aa), LH044_RS02130 (WP_227758148.1, 404 aa), LH044_RS02170 (WP_227758156.1, 505 aa), LH044_RS03155 (WP_227758347.1, 315 aa), LH044_RS03180 (WP_227758352.1, 312 aa), LH044_RS03495 (WP_227758415.1, 346 aa), LH044_RS03500 (WP_227758416.1, 320 aa), LH044_RS03630 (WP_227760058.1, 321 aa), LH044_RS03665 (WP_227758447.1, 452 aa), LH044_RS03765 (WP_227758467.1, 317 aa), LH044_RS03880 (WP_227758489.1, 366 aa), LH044_RS04655 (WP_227758635.1, 325 aa), LH044_RS05110 (WP_227758718.1, 305 aa), LH044_RS05265 (WP_227758749.1, 349 aa), LH044_RS05395 (WP_227758775.1, 345 aa), LH044_RS05415 (WP_227758779.1, 331 aa), LH044_RS05430 (WP_227758782.1, 332 aa), LH044_RS07200 (WP_227759120.1, 303 aa), LH044_RS07390 (WP_227759158.1, 456 aa), LH044_RS07715 (WP_227759244.1, 335 aa), LH044_RS08030 (WP_227759417.1, 319 aa), LH044_RS08335 (WP_227759566.1, 326 aa), LH044_RS09070 (WP_227759706.1, 393 aa), LH044_RS09865 (WP_227759860.1, 314 aa), LH044_RS09925 (WP_227759872.1, 287 aa), LH044_RS10485 (WP_227759981.1, 298 aa), LH044_RS10700 (WP_227760021.1, 314 aa), LH044_RS11840 (WP_227755793.1, 365 aa), LH044_RS12790 (WP_227755971.1, 321 aa), LH044_RS12995 (WP_227756011.1, 343 aa), LH044_RS13285 (WP_227756066.1, 326 aa), LH044_RS13375 (WP_227756084.1, 350 aa), LH044_RS13755 (WP_227756154.1, 297 aa), LH044_RS14635 (WP_227756324.1, 286 aa), LH044_RS15050 (WP_227756404.1, 342 aa), LH044_RS15565 (WP_227756504.1, 300 aa), LH044_RS15950 (WP_227756579.1, 280 aa), LH044_RS17100 (WP_227756800.1, 316 aa), LH044_RS17410 (WP_227756862.1, 311 aa), LH044_RS17790 (WP_227756936.1, 323 aa), LH044_RS17835 (WP_227756945.1, 359 aa), LH044_RS17855 (WP_227756949.1, 326 aa), LH044_RS17940 (WP_227756966.1, 295 aa), LH044_RS18030 (WP_227756981.1, 290 aa), LH044_RS18540 (WP_227757078.1, 287 aa), LH044_RS18545 (WP_227757079.1, 278 aa), LH044_RS18665 (WP_227757102.1, 403 aa), LH044_RS18760 (WP_227757138.1, 334 aa), LH044_RS19275 (WP_227757263.1, 323 aa), LH044_RS20855 (WP_227757565.1, 336 aa), LH044_RS21630 (WP_227757711.1, 310 aa)
- PncA, Ureidoacrylate amidohydrolase (COG1335; EC 3.5.1.110): LH044_RS02175 (WP_227758157.1, 210 aa), LH044_RS06930 (WP_227759070.1, 231 aa), LH044_RS06935 (WP_227759071.1, 222 aa)
- RidA, Enamine deaminase RidA (COG0251; EC 3.5.99.10): LH044_RS03535 (WP_227758423.1, 129 aa), LH044_RS13805 (WP_227756164.1, 112 aa)
- NfnB, Malonic semialdehyde reductase (COG0778; EC 1.1.1.298): LH044_RS00305 (WP_227757799.1, 212 aa), LH044_RS02825 (WP_227758283.1, 244 aa), LH044_RS04075 (WP_227758525.1, 214 aa), LH044_RS07685 (WP_227759229.1, 217 aa), LH044_RS11905 (WP_227755806.1, 250 aa), LH044_RS14275 (WP_227756256.1, 234 aa)
- YdfG, 3-hydroxy acid dehydrogenase (COG4221; 1.1.1.298;EC 1.1.1.381): LH044_RS03450 (WP_227758406.1, 287 aa), LH044_RS03625 (WP_227758441.1, 251 aa), LH044_RS07645 (WP_227759218.1, 286 aa), LH044_RS08120 (WP_227759481.1, 231 aa), LH044_RS15200 (WP_227756432.1, 290 aa), LH044_RS16445 (WP_227756671.1, 683 aa), LH044_RS16845 (WP_227756750.1, 276 aa)
- RutF, NADH-flavin reductase (COG1853; EC 1.5.1.42): LH044_RS02630 (WP_227758245.1, 199 aa), LH044_RS17495 (WP_227756878.1, 182 aa), LH044_RS18905 (WP_304512022.1, 167 aa), LH044_RS19220 (WP_227757252.1, 175 aa)
Not found in this genome: UraA (COG2233)

Pathway or system: Pyrimidine degradation.
